Base excision repair - Prescottella equi
KEGG pathway req03410
Organism: Prescottella equi (Prokaryotes > Bacteria > Actinomycetota > Prescottella)
Derived from the reference map by orthology, which does not show that the pathway is active here.
Class: Genetic Information Processing > Replication and repair

Base excision repair (BER) is the predominant DNA damage repair pathway for the processing of small base lesions, derived from oxidation and alkylation damages. BER is normally defined as DNA repair initiated by lesion-specific DNA glycosylases and completed by either of the two sub-pathways: short-patch BER where only one nucleotide is replaced and long-patch BER where 2-13 nucleotides are replaced. Each sub-pathway of BER relies on the formation of protein complexes that assemble at the site of the DNA lesion and facilitate repair in a coordinated fashion. This process of complex formation appears to provide an increase in specificity and efficiency to the BER pathway, thereby facilitating the maintenance of genome integrity by preventing the accumulation of highly toxic repair intermediates.

Genes:
- REQ_05170: endonuclease III [K10773; EC 3.2.2.-, 4.2.99.18]
- ung (REQ_31230): uracil-DNA glycosylase [K03648; EC 3.2.2.27]
- REQ_06230: HhH-GPD family DNA repair protein [K03575; EC 3.2.2.31]
- mpg (REQ_24770): methylpurine-DNA glycosylase Mpg [K03652; EC 3.2.2.21]
- REQ_11100: DNA-formamidopyrimidine glycosylase [K10563; EC 3.2.2.23, 4.2.99.18]
- REQ_30080: DNA-formamidopyrimidine glycosylase [K05522; EC 3.2.2.-, 4.2.99.18]
- REQ_34080: DNA-formamidopyrimidine glycosylase [K05522; EC 3.2.2.-, 4.2.99.18]
- REQ_44550: putative DNA-3-methyladenine glycosylase II [K01247; EC 3.2.2.21]
- ada (REQ_26480): putative mRNA (2'-O-methyladenosine-N6-)-methyltransferase Ada [K13529; EC 3.2.2.21]
- REQ_14400: DNA-3-methyladenine glycosylase I [K01246; EC 3.2.2.20]
- REQ_13500: putative DNA glycosylase [K03649; EC 3.2.2.28]
- REQ_15800: uracil DNA glycosylase [K21929; EC 3.2.2.27]
- REQ_34400: exodeoxyribonuclease III [K01142; EC 3.1.11.2]
- REQ_38880: exodeoxyribonuclease III [K01142; EC 3.1.11.2]
- REQ_15100: endonuclease IV [K01151; EC 3.1.21.2]
- polA1 (REQ_25230): DNA polymerase I PolA1 [K02335; EC 2.7.7.7]
- ligA (REQ_31660): DNA ligase (NAD+) LigA [K01972; EC 6.5.1.2]
